# Drug metabolism - other enzymes - Numenius arquata (Eurasian curlew)
KEGG pathway narq00983
Organism: Numenius arquata (Eurasian curlew) (Eukaryotes > Animals > Birds > other Neoaves)
Derived from the reference map by orthology, which does not show that the pathway is active here.
Only part of this genome's gene assignments is listed here.
Class: Metabolism > Xenobiotics biodegradation and metabolism

Reactions
* Capecitabine (JAN/USP/INN) => 5'-Deoxy-5-fluorocytidine. Capecitabine + H2O <=> 5'-Deoxy-5-fluorocytidine + 1-Pentanol + CO2 (R08220, EC 3.1.1.1). Catalysed by carboxylesterase 1: 141471430.
* 5'-Deoxy-5-fluorocytidine => Doxifluridine (JP19/INN). 5'-Deoxy-5-fluorocytidine + H2O <=> 5'-Deoxy-5-fluorouridine + Ammonia (R08221, EC 3.5.4.5). Catalysed by cytidine deaminase: CDA (141474052).
* Fluorouracil (JP19/USP/INN) => 5,6-Dihydro-5-fluorouracil. 5-FU + NADPH + H+ <=> 5,6-Dihydro-5-fluorouracil + NADP+ (R08226, EC 1.3.1.2). Catalysed by dihydropyrimidine dehydrogenase (NADP+): DPYD (141467309).
* alpha-Fluoro-beta-ureidopropionic acid => alpha-Fluoro-beta-alanine. alpha-Fluoro-beta-ureidopropionic acid + H2O <=> alpha-Fluoro-beta-alanine + CO2 + Ammonia (R08228, EC 3.5.1.6). Catalysed by beta-ureidopropionase: UPB1 (141472489).
* Fluorouracil (JP19/USP/INN) <=> 5-Fluorouridine. 5-FU + alpha-D-Ribose 1-phosphate <=> 5-Fluorouridine + Orthophosphate (R08229, EC 2.4.2.3). Catalysed by uridine phosphorylase: UPP2 (141463248), UPP1 (141463975).
* 5-Fluorouridine => 5-Fluorouridine monophosphate. 5-Fluorouridine + ATP <=> 5-Fluorouridine monophosphate + ADP (R08232, EC 2.7.1.48). Catalysed by uridine kinase: UCK2 (141467337), 141468831, UCKL1 (141471087), UCK1 (141473736).
* 5-Fluorouridine monophosphate => 5-Fluorouridine diphosphate. ATP + 5-Fluorouridine monophosphate <=> ADP + 5-Fluorouridine diphosphate (R11891, EC 2.7.4.14). Catalysed by UMP-CMP kinase: CMPK1 (141467552).
* 5-Fluorouridine diphosphate => 5-Fluorodeoxyuridine diphosphate. 5-Fluorodeoxyuridine diphosphate + Thioredoxin disulfide + H2O <=> 5-Fluorouridine diphosphate + Thioredoxin (R11893, EC 1.17.4.1). Catalysed by ribonucleoside-diphosphate reductase subunit M1: RRM1 (141479411); ribonucleoside-diphosphate reductase subunit M2: RRM2B (141462943), RRM2 (141468323).
* 5-Fluorodeoxyuridine diphosphate => 5-Fluorodeoxyuridine triphosphate. ATP + 5-Fluorodeoxyuridine diphosphate <=> ADP + 5-Fluorodeoxyuridine triphosphate (R11895, EC 2.7.4.6). Catalysed by nucleoside-diphosphate kinase: NME6 (141462673), NME4 (141471777), NME3 (141471778), NME7 (141471831), 141473017, 141473018.
* 5-Fluorodeoxyuridine triphosphate => 5-Fluorodeoxyuridine monophosphate. 5-Fluorodeoxyuridine triphosphate + H2O <=> 5-Fluorodeoxyuridine monophosphate + Diphosphate (R11896, EC 3.6.1.23). Catalysed by dUTP diphosphatase: DUT (141470219).
* 5-Fluorodeoxyuridine monophosphate => 5-Fluorodeoxyuridine diphosphate. ATP + 5-Fluorodeoxyuridine monophosphate <=> ADP + 5-Fluorodeoxyuridine diphosphate (R11892, EC 2.7.4.14). Catalysed by UMP-CMP kinase: CMPK1.
* 5-Fluorouridine diphosphate => 5-Fluorouridine triphosphate. ATP + 5-Fluorouridine diphosphate <=> ADP + 5-Fluorouridine triphosphate (R11894, EC 2.7.4.6). Catalysed by nucleoside-diphosphate kinase: NME6, NME4, NME3, NME7, 141473017, 141473018.
* Floxuridine (USP/INN) => 5-Fluorodeoxyuridine monophosphate. 5-Fluorodeoxyuridine + ATP <=> 5-Fluorodeoxyuridine monophosphate + ADP (R08233, EC 2.7.1.21). Catalysed by thymidine kinase: TK2 (141471371), TK1 (141472980).
* Fluorouracil (JP19/USP/INN) => 5-Fluorouridine monophosphate. 5-FU + 5-Phospho-alpha-D-ribose 1-diphosphate <=> 5-Fluorouridine monophosphate + Diphosphate (R08231, EC 2.4.2.10). Catalysed by uridine monophosphate synthetase: UMPS (141463226).
* Mercaptopurine (INN) => 6-Thiourate. 6-Mercaptopurine + 2 H2O + 2 Oxygen <=> 6-Thiourate + 2 Hydrogen peroxide (R08235, EC 1.17.3.2). Catalysed by xanthine dehydrogenase/oxidase: XDH (141462530).
* Mercaptopurine (INN) => 6-Methylmercaptopurine. 6-Mercaptopurine + S-Adenosyl-L-methionine <=> 6-Methylmercaptopurine + S-Adenosyl-L-homocysteine (R08236, EC 2.1.1.67). Catalysed by thiopurine S-methyltransferase: TPMT (141464166).
* 6-Methylmercaptopurine => 6-Methylthiopurine 5'-monophosphate ribonucleotide. 6-Methylmercaptopurine + 5-Phospho-alpha-D-ribose 1-diphosphate <=> 6-Methylthiopurine 5'-monophosphate ribonucleotide + Diphosphate (R08238, EC 2.4.2.8). Catalysed by hypoxanthine phosphoribosyltransferase: HPRT1 (141464306), 141471380.
* Mercaptopurine (INN) => 6-Thioinosine-5'-monophosphate. 6-Mercaptopurine + 5-Phospho-alpha-D-ribose 1-diphosphate <=> 6-Thioinosine-5'-monophosphate + Diphosphate (R08237, EC 2.4.2.8). Catalysed by hypoxanthine phosphoribosyltransferase: HPRT1, 141471380.
* 6-Thioinosine-5'-monophosphate => 6-Methylthiopurine 5'-monophosphate ribonucleotide. 6-Thioinosine-5'-monophosphate + S-Adenosyl-L-methionine <=> 6-Methylthiopurine 5'-monophosphate ribonucleotide + S-Adenosyl-L-homocysteine (R08239, EC 2.1.1.67). Catalysed by thiopurine S-methyltransferase: TPMT.
* 6-Thioxanthine 5'-monophosphate => 6-Thioguanosine monophosphate. 6-Thioxanthine 5'-monophosphate + ATP + L-Glutamine + H2O <=> 6-Thioguanosine monophosphate + AMP + Diphosphate + L-Glutamate (R08244, EC 6.3.5.2). Catalysed by GMP synthase (glutamine-hydrolysing): GMPS (141468377).
* 6-Thioguanosine monophosphate => 6-Methylthioguanosine monophosphate. 6-Thioguanosine monophosphate + S-Adenosyl-L-methionine <=> 6-Methylthioguanosine monophosphate + S-Adenosyl-L-homocysteine (R08246, EC 2.1.1.67). Catalysed by thiopurine S-methyltransferase: TPMT.
* 6-Mercaptopurine ribonucleoside triphosphate => 6-Thioinosine-5'-monophosphate. 6-Mercaptopurine ribonucleoside triphosphate + H2O <=> 6-Thioinosine-5'-monophosphate + Diphosphate (R08243, EC 3.6.1.66). Catalysed by XTP/dITP diphosphohydrolase: ITPA (141467564).
* Tioguanine (INN) => 6-Thioguanosine monophosphate. Thioguanine + 5-Phospho-alpha-D-ribose 1-diphosphate <=> 6-Thioguanosine monophosphate + Diphosphate (R08245, EC 2.4.2.8). Catalysed by hypoxanthine phosphoribosyltransferase: HPRT1, 141471380.
* N-Acetylisoniazid => Isonicotinic acid + Acetylhydrazine. N-Acetylisoniazid + H2O <=> Acetylhydrazine + Isonicotinic acid (R08249, EC 3.1.1.1). Catalysed by carboxylesterase 1: 141471430.
* Isoniazid (JP19/USP/INN) => Hydrazine + Isonicotinic acid. Isoniazid + H2O <=> Isonicotinic acid + Hydrazine (R08251, EC 3.1.1.1). Catalysed by carboxylesterase 1: 141471430.
* Irinotecan (INN) => SN-38. Irinotecan + H2O <=> SN-38 + 1,4'-Bipiperidine-1'-carboxylic acid (R08255, EC 3.1.1.1). Catalysed by carboxylesterase 1: 141471430.
* SN-38 => SN38 glucuronide. SN-38 + UDP-glucuronate <=> SN38 glucuronide + UDP (R08259, EC 2.4.1.17). Catalysed by glucuronosyltransferase: 141464319.
* SN38 glucuronide => SN-38. SN38 glucuronide + H2O <=> SN-38 + D-Glucuronate (R08260, EC 3.2.1.31). Catalysed by beta-glucuronidase: GUSB (141473286).
* NPC => SN-38. NPC + H2O <=> SN-38 + 4-Amino-1-piperidinecarboxylic acid (R08258, EC 3.1.1.1). Catalysed by carboxylesterase 1: 141471430.
